AGORA2 Citrobacter sp KTE151: Starch and sucrose metabolism
Organism: Citrobacter sp KTE151
22 reactions and 16 genes.

1. Amylomaltase (maltotriose), EC 2.4.1.25
   Maltose + maltotriose → D-glucose + Maltotetraose  (cytosol)
   Genes: WC7_RS03765

2. beta-glucosidase (methyl-alpha-D-glucoside), EC 3.2.1.21
   H2O + alpha-Methyl-D-glucoside ⇌ D-glucose + methanol  (cytosol)
   Genes: WC7_RS02455

3. beta-glucosidase, EC 3.2.1.21
   H2O + beta-Methylglucoside ⇌ D-glucose + methanol  (cytosol)
   Genes: WC7_RS02455

4. Maltose phosphorylase, EC 2.4.1.8
   Maltose + phosphate ⇌ beta D-Glucose 1-phosphate + D-glucose  (cytosol)
   Genes: WC7_RS13310 and WC7_RS13310

5. alpha,alpha-Trehalose:orthophosphate beta-D-glucosyltransferase, EC 2.4.1.64
   phosphate + Trehalose ⇌ beta D-Glucose 1-phosphate + D-glucose  (cytosol)
   Genes: WC7_RS13310 and WC7_RS13310

6. Amylomaltase (maltotetraose), EC 2.4.1.25
   Maltose + Maltotetraose → D-glucose + maltopentaose  (cytosol)
   Genes: WC7_RS03765

7. Amylomaltase (maltopentaose), EC 2.4.1.25
   Maltose + maltopentaose → D-glucose + Maltohexaose  (cytosol)
   Genes: WC7_RS03765

8. Amylomaltase (maltohexaose), EC 2.4.1.25
   Maltose + Maltohexaose → D-glucose + maltoheptaose  (cytosol)
   Genes: WC7_RS03765

9. Maltodextrin phosphorylase (maltoheptaose), EC 2.4.1.1
   maltoheptaose + phosphate ⇌ D-Glucose 1-phosphate + Maltohexaose  (cytosol)
   Genes: WC7_RS03760

10. Maltodextrin phosphorylase (maltopentaose), EC 2.4.1.1
   maltopentaose + phosphate ⇌ D-Glucose 1-phosphate + Maltotetraose  (cytosol)
   Genes: WC7_RS03760

11. Maltodextrin phosphorylase (maltohexaose), EC 2.4.1.1
   Maltohexaose + phosphate ⇌ D-Glucose 1-phosphate + maltopentaose  (cytosol)
   Genes: WC7_RS03760

12. 1,4-beta-D-Glucan glucohydrolase, EC 3.2.1.21
   cellobiose + H2O → 2 D-glucose  (cytosol)
   Genes: WC7_RS02455

13. glycogen synthase (ADPGlc), EC 2.4.1.21
   ADP alpha-D-glucoside(2-) → ADP + Glycogen + H+  (cytosol)
   Genes: WC7_RS03725

14. glycogen phosphorylase
   Glycogen + phosphate → D-Glucose 1-phosphate  (cytosol)
   Genes: WC7_RS03760 or WC7_RS03730

15. Alpha-Glucosidase, EC 3.2.1.20
   H2O + Maltose → 2 D-glucose  (cytosol)
   Genes: WC7_RS17860 or WC7_RS20035

16. maltose-6-phosphate hydrolase, EC 3.2.1.122
   H2O + Maltose 6-phosphate → D-Glucose 6-phosphate + D-glucose  (cytosol)

17. alpha,alpha-trehalose-phosphate synthase (UDP-forming), EC 2.4.1.15
   D-Glucose 6-phosphate + UDPglucose → H+ + alpha,alpha-Trehalose 6-phosphate + UDP  (cytosol)
   Genes: WC7_RS12040

18. trehalose-6-phosphate hydrolase, EC 3.2.1.93
   H2O + alpha,alpha-Trehalose 6-phosphate → D-Glucose 6-phosphate + D-glucose  (cytosol)
   Genes: WC7_RS22925 or WC7_RS05285

19. trehalose-phosphatase, EC 3.1.3.12
   H2O + alpha,alpha-Trehalose 6-phosphate → phosphate + Trehalose  (cytosol)
   Genes: WC7_RS12035

20. Alpha, Alpha-Trehalase, EC 3.2.1.28
   H2O + Trehalose → 2 D-glucose  (cytosol)
   Genes: WC7_RS12530 or WC7_RS03320

21. maltose O-acetyltransferase, EC 2.3.1.79
   Acetyl-CoA + Maltose ⇌ Acetyl-maltose + CoA  (cytosol)
   Genes: WC7_RS19670

22. UDPglucose Pyrophosphohydrolase, EC 3.6.1.45, 3.6.1.8, 3.6.1.9
   H2O + UDPglucose → D-Glucose 1-phosphate + 2 H+ + UMP  (cytosol)
   Genes: WC7_RS19570